L-phenylalanine biosynthesis in Aeromicrobium fastidiosum

Class: Amino-acid biosynthesis. Proteins placed by automatic annotation (unreviewed entries).

Sub-pathway: phenylpyruvate from prephenate
Step 1 of 1: prephenate dehydratase (EC 4.2.1.51). Genes: ESP62_014425 (A0A641ALL8)
  prephenate + H(+) = 3-phenylpyruvate + CO2 + H2O [RHEA:21648]
